Organism: Tripterygium wilfordii
Source: MapMan bin assignment (PLAZA 5.0)

Genes assigned to this bin (16):
TWI32G0876, TWI32G0298, TWI32G0133, TWI34G0196, TWI32G1139, TWI34G1050, TWI34G0053, TWI53G0846, TWI32G0399, TWI63G0327, TWI34G1963, TWI32G1246, TWI63G1447, TWI34G0370, TWI34G1912, TWI32G1063

MapMan bin: Phytohormone action > signalling peptides > NCRP (non-cysteine-rich-peptide) category > PNP-peptide activity > PNP precursor polypeptide
Identifier: 11.10.1.12.1
Parent bin: Phytohormone action > signalling peptides > NCRP (non-cysteine-rich-peptide) category > PNP-peptide activity
